L-leucine biosynthesis

Organism: Dianthus caryophyllus
Source: CarnationCyc enzyme list, placed on PMN pathways by enzyme name (computationally predicted pathway/genome database)

Identifier: LEUSYN-PWY
Pathway class: L-leucine Biosynthesis
Part of: superpathway of branched chain amino acid biosynthesis
Linked pathways: 3-methyl-2-oxobutanoate -> L-valine biosynthesis
Evidence in the reference record: experimental

Summary (from the reference record of this pathway):
All three branched-chain amino acids, leucine, isoleucine and valine, are essential amino acids, which human and animals must obtain from their diet. The biosynthesis pathways in plants are largely inferred from microbial pathways. Valine and leucine are both derived from pyruvate. Their biosynthesis shares the same initial steps. On the other hand, isoleucine is derived from threonine. However, the isoleucine biosynthesis pathway is almost parallel to valine biosynthesis, except for its first step which involves a threonine deaminase. These two pathways share four common enzymes, each enzyme has dual substrate specificity. Many steps in the branched-chain amino acid biosynthesis pathways are commercially significant targets for herbicides. They include threonine deaminase, acetolactate synthase, and ketol-acid reductoisomerase. This pathway occurs in plastids.

Reactions in order:
1. acetyl-CoA + 3-methyl-2-oxobutanoate + H2O => (2S)-2-isopropylmalate + coenzyme A + H+ (EC 2.3.3.13; 2-ISOPROPYLMALATESYN-RXN)
   enzyme: 2-isopropylmalate synthase, encoded by DCA61966, DCA47310, DCA22689, DCA12261
2. (2S)-2-isopropylmalate <=> 2-isopropylmaleate + H2O (EC 4.2.1.33; 3-ISOPROPYLMALISOM-RXN)
   enzyme: (2S)-2-isopropylmalate hydro-lyase (2-isopropylmaleate-forming), encoded by DCA18362, DCA37823, DCA25870, DCA51688, DCA39067, DCA3421, DCA3423
3. 2-isopropylmaleate + H2O <=> (2R,3S)-3-isopropylmalate (EC 4.2.1.33; RXN-8991)
   enzyme: 3-isopropylmalate dehydratase, encoded by DCA18362, DCA37823, DCA25870, DCA51688, DCA39067, DCA3421, DCA3423
4. (2R,3S)-3-isopropylmalate + NAD+ => (2S)-2-isopropyl-3-oxosuccinate + NADH + H+ (EC 1.1.1.85; 3-ISOPROPYLMALDEHYDROG-RXN)
   enzyme: 3-isopropylmalate dehydrogenase, encoded by DCA54529, DCA54530, DCA43196
5. H+ + (2S)-2-isopropyl-3-oxosuccinate => 4-methyl-2-oxopentanoate + CO2 (RXN-7800; spontaneous)
6. L-glutamate + 4-methyl-2-oxopentanoate <=> L-leucine + 2-oxoglutarate (EC 2.6.1.6, 2.6.1.42; BRANCHED-CHAINAMINOTRANSFERLEU-RXN)
   enzyme: leucine transaminase, encoded by DCA36195, DCA51220, DCA20288, DCA62223, DCA28079, DCA53012, DCA32050, DCA47330, DCA16401, DCA59167

Genes (24): DCA61966, DCA47310, DCA22689, DCA12261, DCA18362, DCA37823, DCA25870, DCA51688, DCA39067, DCA3421, DCA3423, DCA54529, DCA54530, DCA43196, DCA36195, DCA51220, DCA20288, DCA62223, DCA28079, DCA53012, DCA32050, DCA47330, DCA16401, DCA59167
